Glutathione biosynthesis in Caulobacter zeae

Class: Sulfur metabolism. Proteins placed by automatic annotation (unreviewed entries).

Sub-pathway: glutathione from L-cysteine and L-glutamate
Step 2 of 2: glutathione synthase (EC 6.3.2.3). Genes: gshB (SGCZBJ_04255, A0A2N5DQ99)
  gamma-L-glutamyl-L-cysteine + glycine + ATP = glutathione + ADP + phosphate + H(+) [RHEA:13557]
